One subsystem of AGORA2 Clostridium butyricum DKU 01, a genome-scale metabolic model of Clostridium butyricum DKU 01, version 2.01: 3 reactions and 6 genes.

- Geranyl diphosphate + H2O <=> (3R)-Linalool + Diphosphate in the cytosol. geranyl-diphosphate diphosphate-lyase [(3R)-linalool-forming], encoded by CBDKU1_RS15360 or mgsA [WP_002583061.1].
- H2O + NAD+ + trans-Citral <=> Geranic acid + 2 H+ + NADH in the cytosol. geranial:NAD+ oxidoreductase, encoded by asd [WP_002580489.1] or CBDKU1_RS05415.
- 3-Hydroxy-3-(4-methylpent-3-en-1-yl)glutaryl-CoA <=> 7-Methyl-3-oxo-6-octenoyl-CoA + Acetate in the cytosol. 3-hydroxy-3-(4-methylpent-3-en-1-yl)glutaryl-CoA acetate-lyase, encoded by WP_003423873.1 or CBDKU1_RS01240.

Subsystem: Geraniol degradation